Organism: Sisymbrium irio
Source: PlantRegMap
Method: promoter scan with the factor's binding motif, no further support

Genes with the motif in their promoter (388):
676784326, 676759014, 676742036, 676790084, 676725944, 676731588, 676713390, 676791390, 676704310, 676782854, 676702076, 676702282, 676729074, 676761350, 676706446, 676733598, 676737208, 676712704, 676708108, 676749796, 676773402, 676793396, 676783328, 676780312, 676707158,
676777678, 676781240, 676699542, 676759168, 676728854, 676778818, 676709750, 676706156, 676745774, 676712518, 676716332, 676757344, 676732896, 676735232, 676741290, 676705704, 676750732, 676736042, 676787898, 676765002, 676790230, 676779772, 676731070, 676791298, 676737158,
676778668, 676718280, 676722426, 676787672, 676698940, 676700948, 676783676, 676732930, 676749970, 676779648, 676725322, 676746336, 676759174, 676697078, 676775548, 676746204, 676698152, 676783490, 676727310, 676751866, 676769156, 676704116, 676730178, 676734702, 676779524,
676747740, 676768982, 676752012, 676793400, 676737946, 676702052, 676780522, 676727432, 676759630, 676794666, 676793092, 676751874, 676733424, 676787604, 676731862, 676704880, 676772398, 676794754, 676707924, 676731986, 676768128, 676776342, 676767834, 676781158, 676700042,
676718528, 676715570, 676777158, 676746518, 676717912, 676703760, 676716742, 676723604, 676718394, 676785776, 676774910, 676716818, 676777652, 676741502, 676785578, 676737288, 676719414, 676732140, 676775058, 676736040, 676766462, 676792300, 676749978, 676776948, 676711742,
676706592, 676765608, 676771114, 676776216, 676746334, 676724086, 676759202, 676739400, 676770820, 676744984, 676733680, 676718440, 676732648, 676770582, 676769670, 676750558, 676723726, 676768738, 676728894, 676741512, 676725066, 676732450, 676719718, 676699628, 676749096,
676750410, 676783894, 676696836, 676771702, 676762238, 676792382, 676731556, 676728514, 676783288, 676715648, 676750430, 676744216, 676772008, 676775844, 676714738, 676791892, 676736296, 676735010, 676699272, 676724610, 676794332, 676727806, 676753932, 676783712, 676753890,
676700090, 676749450, 676770970, 676768470, 676711234, 676786860, 676755416, 676728620, 676736978, 676785342, 676704856, 676716626, 676714722, 676703028, 676767766, 676777550, 676794190, 676742824, 676704586, 676734042, 676749876, 676794188, 676729800, 676714000, 676787126,
676733468, 676751708, 676752506, 676720508, 676717882, 676752572, 676758370, 676754650, 676729500, 676772968, 676767016, 676707498, 676719386, 676704112, 676737836, 676794078, 676727192, 676736340, 676737602, 676713232, 676739656, 676721594, 676760418, 676748522, 676697052,
676715652, 676778268, 676745490, 676711954, 676785272, 676738706, 676771674, 676767792, 676701234, 676706604, 676748512, 676757292, 676738972, 676747524, 676721722, 676742170, 676756998, 676704858, 676731852, 676763574, 676774942, 676757682, 676758040, 676762184, 676732862,
676749574, 676752508, 676720702, 676730786, 676718524, 676778778, 676754286, 676789676, 676777278, 676755418, 676717182, 676792786, 676720826, 676717038, 676794968, 676746796, 676705450, 676786524, 676764748, 676724620, 676731028, 676782950, 676791990, 676736680, 676708564,
676787286, 676765930, 676706452, 676786948, 676784770, 676727712, 676793528, 676730480, 676788398, 676761760, 676793080, 676707162, 676777528, 676754074, 676712858, 676711998, 676709452, 676730802, 676701570, 676718654, 676773482, 676738260, 676771866, 676787572, 676704926,
676748526, 676697500, 676719706, 676747698, 676759578, 676751188, 676772006, 676740280, 676720456, 676776888, 676778968, 676703840, 676783792, 676745546, 676792216, 676713556, 676737824, 676704162, 676787820, 676741084, 676710498, 676751592, 676764440, 676697606, 676749318,
676712210, 676702364, 676699042, 676755396, 676737950, 676764054, 676731044, 676721828, 676763504, 676727668, 676777586, 676776542, 676757192, 676780606, 676789504, 676697534, 676750254, 676785474, 676768092, 676732336, 676741730, 676700854, 676765686, 676765460, 676731854,
676768808, 676733740, 676768630, 676709384, 676774626, 676706048, 676771684, 676727198, 676772368, 676717180, 676745888, 676772938, 676696340, 676700992, 676780518, 676734570, 676698674, 676699344, 676724550, 676721858, 676742998, 676701364, 676788246, 676742194, 676742464,
676734470, 676736004, 676778384, 676761328, 676784154, 676729364, 676738114, 676716224, 676717518, 676702504, 676790788, 676727190, 676783368

Regulon: 676749302 targets
